Organism: Kutzneria kofuensis. Proteins placed by automatic annotation (unreviewed entries).

Sub-pathway: FMN from riboflavin (ATP route)
Step 1 of 1: riboflavin kinase (EC 2.7.1.26); FAD synthase (EC 2.7.7.2). Genes: BJ998_005425 (A0A7W9KLW1)
  riboflavin + ATP = FMN + ADP + H(+) [RHEA:14357]
  FMN + ATP + H(+) = FAD + diphosphate [RHEA:17237]

Pathway: FMN biosynthesis (cofactor biosynthesis) in Kutzneria kofuensis.
